5-phospho-alpha-D-ribose 1-diphosphate biosynthesis in Bacillus mesophilum

Class: Metabolic intermediate biosynthesis. Proteins placed by automatic annotation (unreviewed entries).

Sub-pathway: 5-phospho-alpha-D-ribose 1-diphosphate from D-ribose 5-phosphate (route I)
Step 1 of 1: ribose-phosphate diphosphokinase (EC 2.7.6.1). Genes: prs (F7732_21840, A0A7V7USL7)
  D-ribose 5-phosphate + ATP = 5-phospho-alpha-D-ribose 1-diphosphate + AMP + H(+) [RHEA:15609]

Not placed at a step:
Member: phosphopentomutase (EC 5.4.2.7). Genes: deoB (F7732_06590, A0A7V7RN20)
  alpha-D-ribose 1-phosphate = D-ribose 5-phosphate [RHEA:18793]
  2-deoxy-alpha-D-ribose 1-phosphate = 2-deoxy-D-ribose 5-phosphate [RHEA:27658]
